Lysine biosynthesis in Oceanithermus profundus DSM 14977

Genome GCF_000183745.1 (Deinococcota); 6 of 12 orthologous groups present.

- MetL1, Aspartate kinase (COG0527; EC 2.7.2.4): OCEPR_RS06650 (WP_013457943.1, 411 aa)
  L-aspartate + ATP = 4-phospho-L-aspartate + ADP
- Asd, Aspartate-semialdehyde dehydrogenase (COG0136; EC 1.2.1.11): OCEPR_RS05120 (WP_013457645.1, 328 aa)
  L-aspartate 4-semialdehyde + phosphate + NADP(+) = 4-phospho-L-aspartate + NADPH + H(+)
- DapA, 4-hydroxy-tetrahydrodipicolinate synthase (COG0329; EC 4.3.3.7): OCEPR_RS13020 (WP_013457829.1, 282 aa)
  L-aspartate 4-semialdehyde + pyruvate = (2S,4S)-4-hydroxy-2,3,4,5-tetrahydrodipicolinate + H2O + H(+)
- LysA, Diaminopimelate decarboxylase (COG0019; EC 4.1.1.20): OCEPR_RS10465 (WP_013458696.1, 394 aa)
  meso-2,6-diaminopimelate + H(+) = L-lysine + CO2
- ARO8, 2-aminoadipate aminotransferase (COG1167; EC 2.6.1.39): OCEPR_RS07455 (WP_013458101.1, 387 aa)
  L-2-aminoadipate + 2-oxoglutarate = 2-oxoadipate + L-glutamate
- LysX, LysW-2-aminoadipate ligase (COG0189; EC 6.3.2.43): OCEPR_RS09005 (WP_013458407.1, 288 aa)
  [amino-group carrier protein]-C-terminal-L-glutamate + L-2-aminoadipate + ATP = [amino-group carrier protein]-C-terminal-N-(1,4-dicarboxybutan-1-yl)-L-glutamine + ADP + phosphate + H(+)
Not found in this genome: DapB (COG0289), DapD (COG2171), AbgB (COG1473), DapF (COG0253), Lys2b (COG3320), Saccharopine reductase (COG1748)
